EMBL GEMs Hydrogenophaga pseudoflava NBRC 102511: Transport, Inner Membrane (part 2 of 2)
Organism: Hydrogenophaga pseudoflava NBRC 102511
158 reactions and 107 genes.
The model file names no subsystems; reactions are grouped by the subsystem or pathway that their identifiers have in BiGG, VMH, KEGG or MetaCyc, so a group may be only a fragment of its pathway.

82. Ammonium transport out via K+ antiport (periplasm) (NH4t4pp)
   Potassium [cytosol] + Ammonium [periplasm] → Ammonium [cytosol] + Potassium [periplasm]
   Genes: WP_066153121.1

83. Nitrate transport via ABC system (periplasm) (NO3abcpp), EC 3.6.3.26
   ATP [cytosol] + H2O [cytosol] + Nitrate [periplasm] → ADP [cytosol] + H+ [cytosol] + Nitrate [cytosol] + Phosphate [cytosol]
   Genes: WP_066149966.1 and WP_066150884.1

84. Nitrate transport in via proton symport (periplasm) (NO3t2pp)
   H+ [periplasm] + Nitrate [periplasm] → H+ [cytosol] + Nitrate [cytosol]
   Genes: WP_066157534.1

85. Oxaloacetate transport via proton symport 2 H  periplasm (OAAt2_2pp)
   2 H+ [periplasm] + Oxaloacetate [periplasm] → 2 H+ [cytosol] + Oxaloacetate [cytosol]
   Genes: WP_066156224.1 or WP_066158239.1

86. Ornithine transport via ABC system (periplasm) (ORNabcpp), EC 3.6.3.21
   ATP [cytosol] + H2O [cytosol] + Ornithine [periplasm] → ADP [cytosol] + H+ [cytosol] + Ornithine [cytosol] + Phosphate [cytosol]
   Genes: WP_066160223.1 and WP_066160229.1 and WP_066160232.1 and WP_066160235.1

87. Orotate transport via proton symport (2 H) (periplasm) (OROTt2_2pp)
   2 H+ [periplasm] + Orotate [periplasm] → 2 H+ [cytosol] + Orotate [cytosol]
   Genes: WP_066156224.1

88. Oxalate:Formate antiporter (periplasm) (OXFOt4pp)
   Formate [cytosol] + Oxalate [periplasm] ⇌ Oxalate [cytosol] + Formate [periplasm]

89. Phosphatidate transport via ABC system (n-C12:0, periplasm) (PA120abcpp)
   ATP [cytosol] + H2O [cytosol] + 1,2-didodecanoyl-sn-glycerol 3-phosphate [cytosol] → ADP [cytosol] + H+ [cytosol] + Phosphate [cytosol] + 1,2-didodecanoyl-sn-glycerol 3-phosphate [periplasm]
   Genes: WP_066150132.1 or WP_066150995.1

90. Phosphatidate transport via ABC system (n-C14:0, periplasm) (PA140abcpp)
   ATP [cytosol] + H2O [cytosol] + 1,2-ditetradecanoyl-sn-glycerol 3-phosphate [cytosol] → ADP [cytosol] + H+ [cytosol] + Phosphate [cytosol] + 1,2-ditetradecanoyl-sn-glycerol 3-phosphate [periplasm]
   Genes: WP_066150132.1 or WP_066150995.1

91. Phosphatidate transport via ABC system (n-C14:1, periplasm) (PA141abcpp)
   ATP [cytosol] + H2O [cytosol] + 1,2-ditetradec-7-enoyl-sn-glycerol 3-phosphate [cytosol] → ADP [cytosol] + H+ [cytosol] + Phosphate [cytosol] + 1,2-ditetradec-7-enoyl-sn-glycerol 3-phosphate [periplasm]
   Genes: WP_066150132.1 or WP_066150995.1

92. Phosphatidate transport via ABC system (n-C16:0, periplasm) (PA160abcpp)
   ATP [cytosol] + H2O [cytosol] + 1,2-dihexadecanoyl-sn-glycerol 3-phosphate [cytosol] → ADP [cytosol] + H+ [cytosol] + Phosphate [cytosol] + 1,2-dihexadecanoyl-sn-glycerol 3-phosphate [periplasm]
   Genes: WP_066150132.1 or WP_066150995.1

93. Phosphatidate transport via ABC system (n-C16:1, periplasm) (PA161abcpp)
   ATP [cytosol] + H2O [cytosol] + 1,2-dihexadec-9-enoyl-sn-glycerol 3-phosphate [cytosol] → ADP [cytosol] + H+ [cytosol] + Phosphate [cytosol] + 1,2-dihexadec-9-enoyl-sn-glycerol 3-phosphate [periplasm]
   Genes: WP_066150132.1 or WP_066150995.1

94. Phosphatidate transport via ABC system (n-C18:0, periplasm) (PA180abcpp)
   ATP [cytosol] + H2O [cytosol] + 1,2-dioctadecanoyl-sn-glycerol 3-phosphate [cytosol] → ADP [cytosol] + H+ [cytosol] + Phosphate [cytosol] + 1,2-dioctadecanoyl-sn-glycerol 3-phosphate [periplasm]
   Genes: WP_066150132.1 or WP_066150995.1

95. Phosphatidate transport via ABC system (n-C18:1, periplasm) (PA181abcpp)
   ATP [cytosol] + H2O [cytosol] + 1,2-dioctadec-11-enoyl-sn-glycerol 3-phosphate [cytosol] → ADP [cytosol] + H+ [cytosol] + Phosphate [cytosol] + 1,2-dioctadec-11-enoyl-sn-glycerol 3-phosphate [periplasm]
   Genes: WP_066150132.1 or WP_066150995.1

96. Phenylacetic acid transport via sodium symport MSF (PACt3)
   Sodium [periplasm] + Phenylacetic acid [periplasm] ⇌ Sodium [cytosol] + Phenylacetic acid [cytosol]
   Genes: WP_066154620.1

97. Phosphatidylethanolamine transport via ABC system (n-C12:0, periplasm) (PE120abcpp)
   ATP [cytosol] + H2O [cytosol] + Phosphatidylethanolamine (didodecanoyl, n-C12:0) [cytosol] → ADP [cytosol] + H+ [cytosol] + Phosphate [cytosol] + Phosphatidylethanolamine (didodecanoyl, n-C12:0) [periplasm]
   Genes: WP_066150132.1 or WP_066150995.1

98. Phosphatidylethanolamine transport via ABC system (n-C14:0, periplasm) (PE140abcpp)
   ATP [cytosol] + H2O [cytosol] + Phosphatidylethanolamine (ditetradecanoyl, n-C14:0) [cytosol] → ADP [cytosol] + H+ [cytosol] + Phosphate [cytosol] + Phosphatidylethanolamine (ditetradecanoyl, n-C14:0) [periplasm]
   Genes: WP_066150132.1 or WP_066150995.1

99. Phosphatidylethanolamine transport via ABC system (n-C14:1, periplasm) (PE141abcpp)
   ATP [cytosol] + H2O [cytosol] + Phosphatidylethanolamine (ditetradec-7-enoyl, n-C14:1) [cytosol] → ADP [cytosol] + H+ [cytosol] + Phosphate [cytosol] + Phosphatidylethanolamine (ditetradec-7-enoyl, n-C14:1) [periplasm]
   Genes: WP_066150132.1 or WP_066150995.1

100. Phosphatidylethanolamine transport via ABC system (n-C16:0, periplasm) (PE160abcpp)
   ATP [cytosol] + H2O [cytosol] + Phosphatidylethanolamine (dihexadecanoyl, n-C16:0) [cytosol] → ADP [cytosol] + H+ [cytosol] + Phosphate [cytosol] + Phosphatidylethanolamine (dihexadecanoyl, n-C16:0) [periplasm]
   Genes: WP_066150132.1 or WP_066150995.1

101. Phosphatidylethanolamine transport via ABC system (n-C16:1, periplasm) (PE161abcpp)
   ATP [cytosol] + H2O [cytosol] + Phosphatidylethanolamine (dihexadec-9enoyl, n-C16:1) [cytosol] → ADP [cytosol] + H+ [cytosol] + Phosphate [cytosol] + Phosphatidylethanolamine (dihexadec-9enoyl, n-C16:1) [periplasm]
   Genes: WP_066150132.1 or WP_066150995.1

102. Phosphatidylethanolamine transport via ABC system (n-C18:0, periplasm) (PE180abcpp)
   ATP [cytosol] + H2O [cytosol] + Phosphatidylethanolamine (dioctadecanoyl, n-C18:0) [cytosol] → ADP [cytosol] + H+ [cytosol] + Phosphate [cytosol] + Phosphatidylethanolamine (dioctadecanoyl, n-C18:0) [periplasm]
   Genes: WP_066150132.1 or WP_066150995.1

103. Phosphatidylethanolamine transport via ABC system (n-C18:1, periplasm) (PE181abcpp)
   ATP [cytosol] + H2O [cytosol] + Phosphatidylethanolamine (dioctadec-11-enoyl, n-C18:1) [cytosol] → ADP [cytosol] + H+ [cytosol] + Phosphate [cytosol] + Phosphatidylethanolamine (dioctadec-11-enoyl, n-C18:1) [periplasm]
   Genes: WP_066150132.1 or WP_066150995.1

104. Phosphatidylglycerol transport via ABC system (n-C12:0, periplasm) (PG120abcpp)
   ATP [cytosol] + H2O [cytosol] + Phosphatidylglycerol (didodecanoyl, n-C12:0) [cytosol] → ADP [cytosol] + H+ [cytosol] + Phosphate [cytosol] + Phosphatidylglycerol (didodecanoyl, n-C12:0) [periplasm]
   Genes: WP_066150132.1 or WP_066150995.1

105. Phosphatidylglycerol transport via ABC system (n-C14:0, periplasm) (PG140abcpp)
   ATP [cytosol] + H2O [cytosol] + Phosphatidylglycerol (ditetradecanoyl, n-C14:0) [cytosol] → ADP [cytosol] + H+ [cytosol] + Phosphate [cytosol] + Phosphatidylglycerol (ditetradecanoyl, n-C14:0) [periplasm]
   Genes: WP_066150132.1 or WP_066150995.1

106. Phosphatidylglycerol transport via ABC system (n-C14:1, periplasm) (PG141abcpp)
   ATP [cytosol] + H2O [cytosol] + Phosphatidylglycerol (ditetradec-7-enoyl, n-C14:1) [cytosol] → ADP [cytosol] + H+ [cytosol] + Phosphate [cytosol] + Phosphatidylglycerol (ditetradec-7-enoyl, n-C14:1) [periplasm]
   Genes: WP_066150132.1 or WP_066150995.1

107. Phosphatidylglycerol transport via ABC system (n-C16:0, periplasm) (PG160abcpp)
   ATP [cytosol] + H2O [cytosol] + Phosphatidylglycerol (dihexadecanoyl, n-C16:0) [cytosol] → ADP [cytosol] + H+ [cytosol] + Phosphate [cytosol] + Phosphatidylglycerol (dihexadecanoyl, n-C16:0) [periplasm]
   Genes: WP_066150132.1 or WP_066150995.1

108. Phosphatidylglycerol transport via ABC system (n-C16:1, periplasm) (PG161abcpp)
   ATP [cytosol] + H2O [cytosol] + Phosphatidylglycerol (dihexadec-9-enoyl, n-C16:1) [cytosol] → ADP [cytosol] + H+ [cytosol] + Phosphate [cytosol] + Phosphatidylglycerol (dihexadec-9-enoyl, n-C16:1) [periplasm]
   Genes: WP_066150132.1 or WP_066150995.1

109. Phosphatidylglycerol transport via ABC system (n-C18:0, periplasm) (PG180abcpp)
   ATP [cytosol] + H2O [cytosol] + Phosphatidylglycerol (dioctadecanoyl, n-C18:0) [cytosol] → ADP [cytosol] + H+ [cytosol] + Phosphate [cytosol] + Phosphatidylglycerol (dioctadecanoyl, n-C18:0) [periplasm]
   Genes: WP_066150132.1 or WP_066150995.1

110. Phosphatidylglycerol transport via ABC system (n-C18:1, periplasm) (PG181abcpp)
   ATP [cytosol] + H2O [cytosol] + Phosphatidylglycerol (dioctadec-11-enoyl, n-C18:1) [cytosol] → ADP [cytosol] + H+ [cytosol] + Phosphate [cytosol] + Phosphatidylglycerol (dioctadec-11-enoyl, n-C18:1) [periplasm]
   Genes: WP_066150132.1 or WP_066150995.1

111. Phosphatidylglycerophosphate transport via ABC system (n-C12:0, periplasm) (PGP120abcpp)
   ATP [cytosol] + H2O [cytosol] + Phosphatidylglycerophosphate (didodecanoyl, n-C12:0) [cytosol] → ADP [cytosol] + H+ [cytosol] + Phosphate [cytosol] + Phosphatidylglycerophosphate (didodecanoyl, n-C12:0) [periplasm]
   Genes: WP_066150132.1 or WP_066150995.1

112. Phosphatidylglycerophosphate transport via ABC system (n-C14:0, periplasm) (PGP140abcpp)
   ATP [cytosol] + H2O [cytosol] + Phosphatidylglycerophosphate (ditetradecanoyl, n-C14:0) [cytosol] → ADP [cytosol] + H+ [cytosol] + Phosphate [cytosol] + Phosphatidylglycerophosphate (ditetradecanoyl, n-C14:0) [periplasm]
   Genes: WP_066150132.1 or WP_066150995.1

113. Phosphatidylglycerophosphate transport via ABC system (n-C14:1, periplasm) (PGP141abcpp)
   ATP [cytosol] + H2O [cytosol] + Phosphatidylglycerophosphate (ditetradec-7-enoyl, n-C14:1) [cytosol] → ADP [cytosol] + H+ [cytosol] + Phosphate [cytosol] + Phosphatidylglycerophosphate (ditetradec-7-enoyl, n-C14:1) [periplasm]
   Genes: WP_066150132.1 or WP_066150995.1

114. Phosphatidylglycerophosphate transport via ABC system (n-C16:0, periplasm) (PGP160abcpp)
   ATP [cytosol] + H2O [cytosol] + Phosphatidylglycerophosphate (dihexadecanoyl, n-C16:0) [cytosol] → ADP [cytosol] + H+ [cytosol] + Phosphate [cytosol] + Phosphatidylglycerophosphate (dihexadecanoyl, n-C16:0) [periplasm]
   Genes: WP_066150132.1 or WP_066150995.1

115. Phosphatidylglycerophosphate transport via ABC system (n-C16:1, periplasm) (PGP161abcpp)
   ATP [cytosol] + H2O [cytosol] + Phosphatidylglycerophosphate (dihexadec-9-enoyl, n-C16:1) [cytosol] → ADP [cytosol] + H+ [cytosol] + Phosphate [cytosol] + Phosphatidylglycerophosphate (dihexadec-9-enoyl, n-C16:1) [periplasm]
   Genes: WP_066150132.1 or WP_066150995.1

116. Phosphatidylglycerophosphate transport via ABC system (n-C18:0, periplasm) (PGP180abcpp)
   ATP [cytosol] + H2O [cytosol] + Phosphatidylglycerophosphate (dioctadecanoyl, n-C18:0) [cytosol] → ADP [cytosol] + H+ [cytosol] + Phosphate [cytosol] + Phosphatidylglycerophosphate (dioctadecanoyl, n-C18:0) [periplasm]
   Genes: WP_066150132.1 or WP_066150995.1

117. Phosphatidylglycerophosphate transport via ABC system (n-C18:1, periplasm) (PGP181abcpp)
   ATP [cytosol] + H2O [cytosol] + Phosphatidylglycerophosphate (dioctadec-11-enoyl, n-C18:1) [cytosol] → ADP [cytosol] + H+ [cytosol] + Phosphate [cytosol] + Phosphatidylglycerophosphate (dioctadec-11-enoyl, n-C18:1) [periplasm]
   Genes: WP_066150132.1 or WP_066150995.1

118. Phosphate transport in via three Na+ symporter (periplasm) (PIt7ipp)
   3 Sodium [periplasm] + Phosphate [periplasm] → 3 Sodium [cytosol] + Phosphate [cytosol]
   Genes: WP_066153699.1

119. Inorganic diphosphatase (one proton translocation) (periplasm) (PPA_1pp), EC 3.6.1.1
   H2O [cytosol] + Diphosphate [cytosol] → 2 Phosphate [cytosol] + H+ [periplasm]
   Genes: WP_066151243.1

120. Propanal transport via channel (periplasm) (PPALtpp)
   Propanal [cytosol] ⇌ Propanal [periplasm]

121. H+/Propionate symporter (periplasm) (PPAt2pp)
   H+ [periplasm] + Propionate (n-C3:0) [periplasm] → H+ [cytosol] + Propionate (n-C3:0) [cytosol]
   Genes: WP_066154609.1

122. Na+/Propionate symporter (periplasm) (PPAt4pp)
   Sodium [periplasm] + Propionate (n-C3:0) [periplasm] → Sodium [cytosol] + Propionate (n-C3:0) [cytosol]
   Genes: WP_066154609.1

123. L-proline transport via ABC system (periplasm) (PROabcpp)
   ATP [cytosol] + H2O [cytosol] + L-Proline [periplasm] → ADP [cytosol] + H+ [cytosol] + Phosphate [cytosol] + L-Proline [cytosol]
   Genes: WP_066150520.1 and WP_066150521.1 and WP_066150935.1 and WP_066150938.1

124. L-Prolinylglycine (Pro-Gly) transport via ABC system (periplasm) (PROGLYabcpp)
   ATP [cytosol] + H2O [cytosol] + L-Prolinylglycine [periplasm] → ADP [cytosol] + H+ [cytosol] + Phosphate [cytosol] + L-Prolinylglycine [cytosol]
   Genes: WP_066150119.1 and WP_066150121.1 and WP_066150124.1 and WP_066150127.1 and WP_066150129.1

125. Putrescine transport via ABC system (periplasm) (PTRCabcpp), EC 3.6.3.31
   ATP [cytosol] + H2O [cytosol] + Putrescine [periplasm] → ADP [cytosol] + H+ [cytosol] + Phosphate [cytosol] + Putrescine [cytosol]
   Genes: WP_066158316.1 or (WP_066152127.1 and WP_066152134.1 and WP_066152136.1 and WP_066152139.1) or (WP_066152134.1 and WP_066152136.1 and WP_066152139.1 and WP_066156913.1) or (WP_066158312.1 and WP_066158314.1 and WP_066158316.1 and WP_066158465.1)

126. P XYLtpp (P_XYLtpp)
   P-methyltoluene [periplasm] ⇌ P-methyltoluene [cytosol]

127. Pyruvate reversible transport via proton symport (periplasm) (PYRt2rpp)
   H+ [periplasm] + Pyruvate [periplasm] ⇌ H+ [cytosol] + Pyruvate [cytosol]
   Genes: WP_066154609.1

128. Pyruvate transport via sodium symport (PYRt4pp)
   Sodium [periplasm] + Pyruvate [periplasm] → Sodium [cytosol] + Pyruvate [cytosol]
   Genes: WP_066154609.1

129. D-ribose transport via ABC system (periplasm) (RIBabcpp), EC 3.6.3.17
   ATP [cytosol] + H2O [cytosol] + D-Ribose [periplasm] → ADP [cytosol] + H+ [cytosol] + Phosphate [cytosol] + D-Ribose [cytosol]
   Genes: WP_084397352.1 or (WP_066150772.1 and WP_066150774.1 and WP_066150787.1) or (WP_066150770.1 and WP_066150772.1 and WP_066150774.1 and WP_066150787.1) or (WP_066150770.1 and WP_066150772.1 and WP_066150787.1 and WP_084396998.1)

130. Salmochelin S4 transport via ABC system periplasm (SALCHS4abcpp)
   ATP [cytosol] + H2O [cytosol] + Salmochelin-S4 [cytosol] → ADP [cytosol] + H+ [cytosol] + Phosphate [cytosol] + Salmochelin-S4 [periplasm]
   Genes: WP_066160561.1

131. Sulfite transport via ABC system (periplasm) (SO3abcpp)
   ATP [cytosol] + H2O [cytosol] + Sulfite [periplasm] → ADP [cytosol] + H+ [cytosol] + Phosphate [cytosol] + Sulfite [cytosol]
   Genes: WP_066150169.1 and WP_066150209.1 and WP_066150212.1 and WP_066150215.1

132. Spermidine transport via ABC system (periplasm) (SPMDabcpp), EC 3.6.3.31
   ATP [cytosol] + H2O [cytosol] + Spermidine [periplasm] → ADP [cytosol] + H+ [cytosol] + Phosphate [cytosol] + Spermidine [cytosol]
   Genes: WP_066158312.1 and WP_066158314.1 and WP_066158316.1 and WP_066158465.1

133. Succinate transport via proton symport (2 H) (periplasm) (SUCCt2_2pp)
   2 H+ [periplasm] + Succinate [periplasm] → 2 H+ [cytosol] + Succinate [cytosol]
   Genes: WP_066156224.1

134. Sulfoacetate transport via ABC system (periplasm) (SULFACabcpp)
   ATP [cytosol] + H2O [cytosol] + Sulfoacetate [periplasm] → ADP [cytosol] + H+ [cytosol] + Phosphate [cytosol] + Sulfoacetate [cytosol]
   Genes: WP_066151976.1 and WP_066160667.1 and WP_084397072.1

135. T4HCINNM transport via diffusion  periplasm (T4HCINNMtpp)
   Trans 4 Hydroxycinnamate [periplasm] ⇌ Trans 4 Hydroxycinnamate [cytosol]

136. Taurine transport via ABC system (periplasm) (TAURabcpp), EC 3.6.3.36
   ATP [cytosol] + H2O [cytosol] + Taurine [periplasm] → ADP [cytosol] + H+ [cytosol] + Phosphate [cytosol] + Taurine [cytosol]
   Genes: (WP_066150186.1 and WP_066150192.1 and WP_066155613.1) or (WP_066151976.1 and WP_066160667.1 and WP_084397072.1)

137. Uracil transport in via proton symport (periplasm) (URAt2pp)
   H+ [periplasm] + Uracil [periplasm] → H+ [cytosol] + Uracil [cytosol]
   Genes: WP_066152230.1

138. L-valine transport via ABC system (periplasm) (VALabcpp)
   ATP [cytosol] + H2O [cytosol] + L-Valine [periplasm] → ADP [cytosol] + H+ [cytosol] + Phosphate [cytosol] + L-Valine [cytosol]
   Genes: (WP_066150520.1 and WP_066150521.1 and WP_066150935.1 and WP_066150938.1) or (WP_066150287.1 and WP_066153243.1 and WP_066153246.1 and WP_066153250.1 and WP_066153639.1) or (WP_066150287.1 and WP_066153243.1 and WP_066153246.1 and WP_066153250.1 and WP_066159119.1) or (WP_066150296.1 and WP_066153250.1 and WP_066153624.1 and WP_066153627.1 and WP_066153633.1) or (WP_066151105.1 and WP_066153243.1 and WP_066153246.1 and WP_066153250.1 and WP_066153253.1) or (WP_066151105.1 and WP_066153243.1 and WP_066153246.1 and WP_066153253.1 and WP_066153903.1) or (WP_066153243.1 and WP_066153246.1 and WP_066153250.1 and WP_066153639.1 and WP_066161074.1)

139. L-arabinose transport via proton symport (periplasm) (ARBt2rpp)
   L-Arabinose [periplasm] + H+ [periplasm] ⇌ L-Arabinose [cytosol] + H+ [cytosol]

140. L-arabinose transport via proton antiport (periplasm) (ARBt3ipp)
   L-Arabinose [cytosol] + H+ [periplasm] → H+ [cytosol] + L-Arabinose [periplasm]
   Genes: WP_066158757.1

141. L-arginine transport via ABC system (periplasm) (ARGabcpp), EC 3.6.3.21
   ATP [cytosol] + H2O [cytosol] + L-Arginine [periplasm] → ADP [cytosol] + L-Arginine [cytosol] + H+ [cytosol] + Phosphate [cytosol]
   Genes: (WP_066150520.1 and WP_066150521.1 and WP_066150935.1 and WP_066150938.1) or (WP_066160223.1 and WP_066160229.1 and WP_066160232.1 and WP_066160235.1)

142. L-arginine transport out via proton antiport (cytoplasm to periplasm) (ARGt3pp)
   L-Arginine [cytosol] + H+ [periplasm] → H+ [cytosol] + L-Arginine [periplasm]
   Genes: WP_066158459.1

143. Arsenate reversible transport via symport (periplasm) (ASO4rt2rpp)
   H+ [periplasm] + Arsenate [periplasm] ⇌ Arsenate [cytosol] + H+ [cytosol]
   Genes: WP_066158128.1

144. Arsenate transporter via sodium antiport (periplasm) (ASO4t4pp)
   Arsenate [cytosol] + Sodium [periplasm] → Sodium [cytosol] + Arsenate [periplasm]
   Genes: WP_066151332.1

145. Chromate transport via ABC system (periplasm) (CRO4abcpp)
   ATP [cytosol] + H2O [cytosol] + Chromate [periplasm] → ADP [cytosol] + H+ [cytosol] + Phosphate [cytosol] + Chromate [cytosol]
   Genes: WP_066150169.1 and WP_066150209.1 and WP_066150212.1 and WP_066150215.1

146. Chromate transport out via proton antiport (cytoplasm to periplasm) (CRO4t3pp)
   H+ [periplasm] + Chromate [cytosol] → H+ [cytosol] + Chromate [periplasm]
   Genes: WP_066154141.1 and WP_066154149.1

147. L-cysteine uptake via ABC system (periplasm) (CYSabcpp), EC 3.6.3.21
   ATP [cytosol] + H2O [cytosol] + L-Cysteine [periplasm] → ADP [cytosol] + L-Cysteine [cytosol] + H+ [cytosol] + Phosphate [cytosol]

148. L-cysteine export via facilitated transport (CYStpp)
   L-Cysteine [cytosol] → L-Cysteine [periplasm]
   Genes: WP_066156986.1 or WP_066160408.1 or WP_084397416.1

149. Glutathione export via ABC system (cytoplasm to periplasm) (GTHRDabc2pp)
   ATP [cytosol] + Reduced glutathione [cytosol] + H2O [cytosol] → ADP [cytosol] + H+ [cytosol] + Phosphate [cytosol] + Reduced glutathione [periplasm]

150. Reduced glutathione via ABC system (periplasm) (GTHRDabcpp)
   ATP [cytosol] + H2O [cytosol] + Reduced glutathione [periplasm] → ADP [cytosol] + Reduced glutathione [cytosol] + H+ [cytosol] + Phosphate [cytosol]
   Genes: (WP_066151671.1 and WP_066151822.1 and WP_066151824.1 and WP_066152691.1) or (WP_066151671.1 and WP_066151822.1 and WP_066152691.1 and WP_066159667.1)

151. Indole transport via proton symport, irreversible (periplasm) (INDOLEt2pp)
   H+ [cytosol] + Indole [cytosol] → H+ [periplasm] + Indole [periplasm]
   Genes: WP_066158942.1 or (WP_066158938.1 and WP_066158942.1) or (WP_066151262.1 and WP_066158040.1 and WP_066158942.1) or (WP_066158040.1 and WP_066158938.1 and WP_066158942.1)

152. Indole transport via proton symport, reversible (periplasm) (INDOLEt2rpp)
   H+ [periplasm] + Indole [periplasm] ⇌ H+ [cytosol] + Indole [cytosol]

153. L-lysine transport via ABC system (periplasm) (LYSabcpp), EC 3.6.3.21
   ATP [cytosol] + H2O [cytosol] + L-Lysine [periplasm] → ADP [cytosol] + H+ [cytosol] + L-Lysine [cytosol] + Phosphate [cytosol]
   Genes: WP_066160223.1 and WP_066160229.1 and WP_066160232.1 and WP_066160235.1

154. L-lysine transport out via proton antiport (cytoplasm to periplasm) (LYSt3pp)
   L-Lysine [cytosol] + H+ [periplasm] → H+ [cytosol] + L-Lysine [periplasm]
   Genes: WP_066156258.1 or WP_066158459.1

155. Melibiose transport in via symport (periplasm) (MELIBt2pp)
   H+ [periplasm] + Melibiose [periplasm] → H+ [cytosol] + Melibiose [cytosol]

156. Melibiose transport in via antiport (periplasm) (MELIBt3ipp)
   Melibiose [cytosol] + H+ [periplasm] → H+ [cytosol] + Melibiose [periplasm]
   Genes: WP_066158757.1

157. L-threonine transport via ABC system (periplasm) (THRabcpp)
   ATP [cytosol] + H2O [cytosol] + L-Threonine [periplasm] → ADP [cytosol] + H+ [cytosol] + Phosphate [cytosol] + L-Threonine [cytosol]
   Genes: (WP_066150287.1 and WP_066153243.1 and WP_066153246.1 and WP_066153250.1 and WP_066153639.1) or (WP_066150287.1 and WP_066153243.1 and WP_066153246.1 and WP_066153250.1 and WP_066159119.1) or (WP_066151105.1 and WP_066153243.1 and WP_066153246.1 and WP_066153250.1 and WP_066153253.1) or (WP_066153243.1 and WP_066153246.1 and WP_066153250.1 and WP_066153639.1 and WP_066161074.1)

158. L-threonine efflux transport via proton antiport (periplasm) (THRt2pp)
   L-Threonine [cytosol] + H+ [periplasm] → H+ [cytosol] + L-Threonine [periplasm]
   Genes: WP_066152622.1 or WP_066158239.1